Organism: Aulographum hederae CBS 113979. Proteins placed by automatic annotation (unreviewed entries).

Other members. Genes: K402DRAFT_409938 (A0A6G1HCZ8)

Pathway: protein lipoylation via exogenous pathway (protein modification) in Aulographum hederae CBS 113979.
